L-threonine biosynthesis in Streptomyces chromofuscus

Class: Amino-acid biosynthesis. Proteins placed by automatic annotation (unreviewed entries).

Sub-pathway: L-threonine from L-aspartate
Step 1 of 5: aspartate kinase (EC 2.7.2.4). Genes: IPT68_19685 (A0A7M2T1P8)
  L-aspartate + ATP = 4-phospho-L-aspartate + ADP [RHEA:23776]
Step 2 of 5: aspartate-semialdehyde dehydrogenase (EC 1.2.1.11). Genes: asd (IPT68_19690, A0A7M2T094), asd (IPT68_12895, A0A7M2TEP9)
  L-aspartate 4-semialdehyde + phosphate + NADP(+) = 4-phospho-L-aspartate + NADPH + H(+) [RHEA:24284]
Step 3 of 5: homoserine dehydrogenase (EC 1.1.1.3). Genes: IPT68_25380 (A0A7M2T5W4)
  L-homoserine + NAD(+) = L-aspartate 4-semialdehyde + NADH + H(+) [RHEA:15757]
  L-homoserine + NADP(+) = L-aspartate 4-semialdehyde + NADPH + H(+) [RHEA:15761]
Step 4 of 5: homoserine kinase (EC 2.7.1.39). Genes: thrB (IPT68_25390, A0A7M2T338)
  L-homoserine + ATP = O-phospho-L-homoserine + ADP + H(+) [RHEA:13985]
Step 5 of 5: threonine synthase (EC 4.2.3.1). Genes: IPT68_25385 (A0A7M2T4K0)
  O-phospho-L-homoserine + H2O = L-threonine + phosphate [RHEA:10840]
